Organism: Chenopodium quinoa
Source: MapMan bin assignment (MapMan store resource 546)

Genes assigned to this bin (4):
aur62024027-ra, aur62024040-ra, aur62024999-ra, aur62040426-ra

MapMan bin: Vesicle trafficking > multi-pathway trafficking regulation > vesicle tethering > HOPS/CORVET tethering complexes > HOPS-specific component VPS41/VAM2
Identifier: 22.5.2.9.6
Parent bin: Vesicle trafficking > multi-pathway trafficking regulation > vesicle tethering > HOPS/CORVET tethering complexes
